One subsystem of ecModel (Yeast-Species-GEMs, ec_Kluyveromyces_lactis_GEM), a genome-scale metabolic model of Kluyveromyces lactis: 14 reactions and 13 genes.

1. glutamyl-tRNA synthetase, EC 6.1.1.17
   ATP + L-glutamate + tRNA(Glu) → AMP + diphosphate + Glu-tRNA(Glu)  (cytoplasm)
   Genes: GUS1 [Q6CYG1_KLULA]

2. glutamyl-tRNA synthetase, EC 6.1.1.17
   ATP + L-glutamate + tRNA(Glu) → AMP + diphosphate + Glu-tRNA(Glu)  (mitochondrion)
   Genes: MSE1 [Q6CKU8_KLULA]

3. 5-aminolevulinate synthase (No1)
   H+ [mitochondrion] + L-glycine [mitochondrion] + succinyl-CoA [mitochondrion] + 0.00042215 prot_P78698 [cytoplasm] → 5-aminolevulinate [mitochondrion] + CO2 [mitochondrion] + CoA [mitochondrion]
   Genes: HEM1 [HEM1_KLULA]

4. porphobilinogen synthase (No1)
   2 5-aminolevulinate + 1.7253e-05 prot_Q6CKN7 → H+ + 2 H2O + porphobilinogen  (cytoplasm)
   Genes: HEM2 [Q6CKN7_KLULA]

5. hydroxymethylbilane synthase (No1)
   H2O + 4 porphobilinogen + 0.0044444 prot_Q6CT60 → 4 ammonium + preuroporphyrinogen  (cytoplasm)
   Genes: HEM3 [HEM3_KLULA]

6. uroporphyrinogen-III synthase, EC 4.2.1.75
   preuroporphyrinogen → H2O + uroporphyrinogen III  (cytoplasm)
   Genes: HEM4 [Q6CU72_KLULA]

7. uroporphyrinogen methyltransferase, EC 2.1.1.107
   2 S-adenosyl-L-methionine + uroporphyrinogen III → H+ + precorrin-2 + 2 S-adenosyl-L-homocysteine  (cytoplasm)
   Genes: MET1 [Q6CJT1_KLULA]

8. sirohydrochlorin dehydrogenase, EC 1.3.1.76, 4.99.1.4
   NAD + precorrin-2 → H+ + NADH + sirohydrochlorin  (cytoplasm)
   Genes: MET8 [Q6CUE3_KLULA]

9. sirohydrochlorin ferrochetalase, EC 1.3.1.76, 4.99.1.4
   iron(2+) + sirohydrochlorin → 3 H+ + siroheme  (cytoplasm)
   Genes: MET8 [Q6CUE3_KLULA]

10. uroporphyrinogen decarboxylase (uroporphyrinogen III) (No1)
   4 H+ + uroporphyrinogen III + 0.00087627 prot_Q6CKC5 → 4 CO2 + coproporphyrinogen III  (cytoplasm)
   Genes: HEM12 [Q6CKC5_KLULA]

11. coproporphyrinogen oxidase (O2 required), EC 1.3.3.3
   coproporphyrinogen III + 2 H+ + oxygen → 2 CO2 + 2 H2O + protoporphyrinogen  (cytoplasm)
   Genes: HEM13 [F2Z683_KLULA]

12. protoporphyrinogen oxidase (No1)
   3 oxygen [mitochondrion] + 2 protoporphyrinogen [mitochondrion] + 4.6296e-05 prot_Q6CVJ2 [cytoplasm] → 6 H2O [mitochondrion] + 2 protoporphyrin [mitochondrion]
   Genes: HEM14 [Q6CVJ2_KLULA]

13. ferrochelatase (No1)
   iron(2+) [mitochondrion] + protoporphyrin [mitochondrion] + 0.00092593 prot_Q6CJA5 [cytoplasm] → ferroheme b [mitochondrion] + 2 H+ [mitochondrion]
   Genes: HEM15 [Q6CJA5_KLULA]

14. Heme O synthase (No1)
   farnesyl diphosphate [mitochondrion] + ferroheme b [mitochondrion] + H2O [mitochondrion] + 8.4175e-05 prot_Q6CTW6 [cytoplasm] → diphosphate [mitochondrion] + heme o [mitochondrion]
   Genes: COX10 [COX10_KLULA]

Subsystem: Porphyrin and chlorophyll metabolism